2-deoxy-D-ribose 1-phosphate degradation in Ureibacillus terrenus

Class: Carbohydrate degradation. Proteins placed by automatic annotation (unreviewed entries).

Sub-pathway: D-glyceraldehyde 3-phosphate and acetaldehyde from 2-deoxy-alpha-D-ribose 1-phosphate
Step 2 of 2: deoxyribose-phosphate aldolase (EC 4.1.2.4). Genes: deoC (FKZ59_03485, A0A540V4X1)
  2-deoxy-D-ribose 5-phosphate = D-glyceraldehyde 3-phosphate + acetaldehyde [RHEA:12821]
